# Naphthalene degradation - Nitrosomonas eutropha
KEGG pathway net00626
Organism: Nitrosomonas eutropha (Prokaryotes > Bacteria > Betaproteobacteria > Nitrosomonas)
The steps and any description are KEGG's general ones. This genome's genes are matched to them by orthology.
Class: Metabolism > Xenobiotics biodegradation and metabolism

Reactions:
1-Hydroxymethylnaphthalene => 1-Naphthaldehyde. 1-Hydroxymethylnaphthalene + NAD+ <=> 1-Naphthaldehyde + NADH + H+ (R06917, EC 1.1.1.1). Catalysed by S-(hydroxymethyl)glutathione dehydrogenase / alcohol dehydrogenase: Neut_1385.
(2-Naphthyl)methanol => 2-Naphthaldehyde. (2-Naphthyl)methanol + NAD+ <=> 2-Naphthaldehyde + NADH + H+ (R06927, EC 1.1.1.1). Catalysed by S-(hydroxymethyl)glutathione dehydrogenase / alcohol dehydrogenase: Neut_1385.
